Organism: Domibacillus epiphyticus. Proteins placed by automatic annotation (unreviewed entries).

Member: thymidylate synthase (EC 2.1.1.45). Genes: thyA (BTO28_16080, A0A1V2A3W6)
  dUMP + (6R)-5,10-methylene-5,6,7,8-tetrahydrofolate = 7,8-dihydrofolate + dTMP [RHEA:12104]

Pathway: dTTP biosynthesis (pyrimidine metabolism) in Domibacillus epiphyticus.
